(S)-allantoin degradation in Thermoflavimicrobium daqui

Class: Nitrogen metabolism. Proteins placed by automatic annotation (unreviewed entries).

Sub-pathway: allantoate from (S)-allantoin
Step 1 of 1: allantoinase (EC 3.5.2.5). Genes: allB (DL897_04260, A0A364K7G5)
  (S)-allantoin + H2O = allantoate + H(+) [RHEA:17029]
